# Vesicle trafficking > post-Golgi trafficking > target membrane fusion > membrane fusion complexes > R-type SNARE longin components

Organism: Phyllostachys edulis
Source: MapMan bin assignment (PLAZA 5.0)

Vesicle trafficking > post-Golgi trafficking > target membrane fusion > membrane fusion complexes > R-type SNARE longin components > VAMP7-group component (20):
- PH02Gene05820
- PH02Gene11646
- PH02Gene12734
- PH02Gene13976
- PH02Gene14816
- PH02Gene15770
- PH02Gene19944
- PH02Gene19945
- PH02Gene21947
- PH02Gene27645
- PH02Gene32061
- PH02Gene34494
- PH02Gene36026
- PH02Gene36193
- PH02Gene37636
- PH02Gene37691
- PH02Gene39823
- PH02Gene40674
- PH02Gene40675
- PH02Gene43197

Vesicle trafficking > post-Golgi trafficking > target membrane fusion > membrane fusion complexes > R-type SNARE longin components > YKT6-group component (4):
- PH02Gene20136
- PH02Gene38193
- PH02Gene06857
- PH02Gene20468

Vesicle trafficking > post-Golgi trafficking > target membrane fusion > membrane fusion complexes > R-type SNARE longin components > SEC22-group component (3):
PH02Gene10815, PH02Gene15693, PH02Gene32859

Identifier: 22.3.5.1.5
Parent bin: Vesicle trafficking > post-Golgi trafficking > target membrane fusion > membrane fusion complexes
Child terms with annotated genes: Vesicle trafficking > post-Golgi trafficking > target membrane fusion > membrane fusion complexes > R-type SNARE longin components > VAMP7-group component (20); Vesicle trafficking > post-Golgi trafficking > target membrane fusion > membrane fusion complexes > R-type SNARE longin components > YKT6-group component (4); Vesicle trafficking > post-Golgi trafficking > target membrane fusion > membrane fusion complexes > R-type SNARE longin components > SEC22-group component (3)
